MapMan bin: Phytohormone action > salicylic acid > perception and signal transduction > receptor protein (NPR1)
Species: Oryza sativa Japonica Group
Database: MapMan bin assignment (MapMan store resource 541)
Identifier: 11.8.2.2
Parent bin: Phytohormone action > salicylic acid > perception and signal transduction

Genes assigned to this bin (1):
- LOC4327315 (BTB/POZ domain and ankyrin repeat-containing protein NPR1-like)
